Organism: Capsella rubella

Inferred computationally, by protein orthology, from the curated rice pathway; names of forms and residue numbers follow that pathway's proteins.

Steps (the source gives no order; links and order are inferred where one step's product is used by another):

Reaction 1: peptidyl-prolyl cis/trans isomerization of OsIAA11
Homologues of OsIAA11 => Homologues of OsIAA11
Compartment: nucleoplasm
Enzyme or catalyst: CYP2:IAA11, peptidyl-prolyl cis-trans isomerase activity (EC 5.2.1.8)
Where:
  Homologues of OsIAA11 = any of Carubv10014321m, Carubv10014507m, Carubv10010236m, Carubv10005662m
  CYP2:IAA11 = complex of Ghost homologue of CYP2, Homologues of OsIAA11
Leads to: step 2

Reaction 2: Interaction of cis-trans OsIAA11 conformer with the TIR1
IAA + Homologues of OsIAA11 + Homologues of TIR1 => TIR1:IAA:cis-trans OsIAA11
Compartment: nucleoplasm
Where:
  IAA = indole-3-acetic acid
  Homologues of TIR1 = any of Carubv10006645m, Carubv10016894m, Carubv10012250m, Carubv10026074m, Carubv10016928m, Carubv10000550m, Carubv10017272m
  TIR1:IAA:cis-trans OsIAA11 = complex of Homologues of TIR1, Homologues of OsIAA11, IAA
Leads to: step 3

Reaction 3: Ubiquitination and degradation of cis-trans OsIAA11 conformer
Inputs: TIR1:IAA:cis-trans OsIAA11
Compartment: nucleoplasm

Members (11): Carubv10000550m, Carubv10005662m, Carubv10006645m, Carubv10010236m, Carubv10012250m, Carubv10014321m, Carubv10014507m, Carubv10016894m, Carubv10016928m, Carubv10017272m, Carubv10026074m

Pathway: Lateral root initiation
Plant Reactome R-CRU-9030557; GO: lateral root development (GO:0048527)

Part of: Lateral root development